Organism: Zea mays
Source: MapMan bin assignment (PLAZA 5.0)

Genes assigned to this bin (1):
- LOC100274087 (RecQ-mediated genome instability protein 1)

MapMan bin: Cell cycle organisation > mitosis and meiosis > meiotic recombination > meiotic crossover > RTR Holliday junction dissolution complex > non-catalytic component RMI1
Identifier: 13.3.5.5.3.3
Parent bin: Cell cycle organisation > mitosis and meiosis > meiotic recombination > meiotic crossover > RTR Holliday junction dissolution complex
